Histidine metabolism - Corynebacterium jeikeium
KEGG pathway cjk00340
Organism: Corynebacterium jeikeium (Prokaryotes > Bacteria > Actinomycetota > Corynebacterium)
Genes are placed on KEGG's reference pathway by orthology. The organism may not use every step.
Class: Metabolism > Amino acid metabolism

Histidine biosynthesis, PRPP => histidine (module M00026, partly present):
Step 1: 5-Phospho-alpha-D-ribose 1-diphosphate <=> 1-(5-Phospho-D-ribosyl)-ATP. 1-(5-Phospho-D-ribosyl)-ATP + Diphosphate <=> ATP + 5-Phospho-alpha-D-ribose 1-diphosphate (R01071, EC 2.4.2.17). Catalysed by ATP phosphoribosyltransferase: hisG (jk0952).
Step 2: 1-(5-Phospho-D-ribosyl)-ATP => Phosphoribosyl-AMP. Reaction R04035. No gene is listed for this step.
Step 3: Phosphoribosyl-AMP => 5-(5-Phospho-D-ribosylaminoformimino)-1-(5-phosphoribosyl)-imidazole-4-carboxamide. Phosphoribosyl-AMP + H2O <=> 5-(5-Phospho-D-ribosylaminoformimino)-1-(5-phosphoribosyl)-imidazole-4-carboxamide (R04037, EC 3.5.4.19). Catalysed by phosphoribosyl-AMP cyclohydrolase: hisI (jk0794).
Step 4: 5-(5-Phospho-D-ribosylaminoformimino)-1-(5-phosphoribosyl)-imidazole-4-carboxamide <=> N-(5'-Phospho-D-1'-ribulosylformimino)-5-amino-1-(5''-phospho-D-ribosyl)-4-imidazolecarboxamide (R04640, EC 5.3.1.16). Catalysed by phosphoribosyl isomerase A: hisA (jk0791).
Step 5: N-(5'-Phospho-D-1'-ribulosylformimino)-5-amino-1-(5''-phospho-D-ribosyl)-4-imidazolecarboxamide => D-erythro-1-(Imidazol-4-yl)glycerol 3-phosphate. N-(5'-Phospho-D-1'-ribulosylformimino)-5-amino-1-(5''-phospho-D-ribosyl)-4-imidazolecarboxamide + L-Glutamine <=> D-erythro-1-(Imidazol-4-yl)glycerol 3-phosphate + 1-(5'-Phosphoribosyl)-5-amino-4-imidazolecarboxamide + L-Glutamate (R04558, EC 4.3.2.10). Catalysed by imidazole glycerol-phosphate synthase subunit HisF: hisF (jk0793); imidazole glycerol-phosphate synthase subunit HisH: hisH (jk0790).
Step 6: D-erythro-1-(Imidazol-4-yl)glycerol 3-phosphate => 3-(Imidazol-4-yl)-2-oxopropyl phosphate. D-erythro-1-(Imidazol-4-yl)glycerol 3-phosphate <=> 3-(Imidazol-4-yl)-2-oxopropyl phosphate + H2O (R03457, EC 4.2.1.19). Catalysed by imidazoleglycerol-phosphate dehydratase: hisB (jk0788).
Step 7: 3-(Imidazol-4-yl)-2-oxopropyl phosphate <=> L-Histidinol phosphate. L-Histidinol phosphate + 2-Oxoglutarate <=> 3-(Imidazol-4-yl)-2-oxopropyl phosphate + L-Glutamate (R03243, EC 2.6.1.9). Catalysed by histidinol-phosphate aminotransferase: pat (jk2030), hisC (jk0787).
Step 8: L-Histidinol phosphate => L-Histidinol. L-Histidinol phosphate + H2O <=> L-Histidinol + Orthophosphate (R03013, EC 3.1.3.15). Catalysed by histidinol-phosphatase: jk0451.
Step 9: L-Histidinol => L-Histidinal. L-Histidinol + NAD+ <=> L-Histidinal + NADH + H+ (R03012, EC 1.1.1.23). Catalysed by histidinol dehydrogenase: hisD (jk0786).
Step 10: L-Histidinal => L-Histidine. L-Histidinal + H2O + NAD+ <=> L-Histidine + NADH + H+ (R01163, EC 1.1.1.23). Catalysed by histidinol dehydrogenase: hisD.
